Organism: Malus baccata. Proteins placed by automatic annotation (unreviewed entries).

Sub-pathway: 4-methyl-5-(2-phosphoethyl)-thiazole from 5-(2-hydroxyethyl)-4-methylthiazole
Step 1 of 1: hydroxyethylthiazole kinase (EC 2.7.1.50). Genes: C1H46_019955 (A0A540M6Z0), C1H46_010797 (A0A540MXF6)
  5-(2-hydroxyethyl)-4-methylthiazole + ATP = 4-methyl-5-(2-phosphooxyethyl)-thiazole + ADP + H(+) [RHEA:24212]

Sub-pathway: thiamine phosphate from 4-amino-2-methyl-5-diphosphomethylpyrimidine and 4-methyl-5-(2-phosphoethyl)-thiazole
Step 1 of 1: thiamine phosphate synthase (EC 2.5.1.3); hydroxymethylpyrimidine kinase (EC 2.7.1.49). Genes: C1H46_033706 (A0A540L2M1)
  2-(2-carboxy-4-methylthiazol-5-yl)ethyl phosphate + 4-amino-2-methyl-5-(diphosphooxymethyl)pyrimidine + 2 H(+) = thiamine phosphate + CO2 + diphosphate [RHEA:47848]
  2-[(2R,5Z)-2-carboxy-4-methylthiazol-5(2H)-ylidene]ethyl phosphate + 4-amino-2-methyl-5-(diphosphooxymethyl)pyrimidine + 2 H(+) = thiamine phosphate + CO2 + diphosphate [RHEA:47844]
  4-methyl-5-(2-phosphooxyethyl)-thiazole + 4-amino-2-methyl-5-(diphosphooxymethyl)pyrimidine + H(+) = thiamine phosphate + diphosphate [RHEA:22328]
  4-amino-5-hydroxymethyl-2-methylpyrimidine + ATP = 4-amino-2-methyl-5-(phosphooxymethyl)pyrimidine + ADP + H(+) [RHEA:23096]

Pathway: thiamine diphosphate biosynthesis (cofactor biosynthesis) in Malus baccata.
